MapMan bin: RNA processing > pre-mRNA splicing > U6-associated LSm accessory ribonucleoprotein complex > component LSm8
Species: Arabidopsis thaliana
Database: MapMan bin assignment (PLAZA 5.0)
Identifier: 16.2.3.8
Parent bin: RNA processing > pre-mRNA splicing > U6-associated LSm accessory ribonucleoprotein complex

Genes assigned to this bin (1):
- LSM8 (Small nuclear ribonucleoprotein family protein)
